A KEGG organism pathway
Organism: Thermothielavioides terrestris (Eukaryotes > Fungi > Ascomycetes > Sordariomycetes)
Derived from the reference map by orthology, which does not show that the pathway is active here.

Interactions and regulation (reference wiring, genes placed by orthology):
- Key: -> activation, -| inhibition, => induced expression, =| repressed expression, --- binding, -+- dissociation, ..> indirect effect, -/- lost interaction, ... state change.
- THITE_2114020 [PEX1] is linked to THITE_2121518 [PEX6] (relation type not given)
- THITE_2115356 [PEX7] is linked to THITE_2112341 [PEX5] (relation type not given)
- THITE_2112341 [PEX5] is linked to THITE_2109847 [PEX14] (relation type not given)
- THITE_2121469 [PEX13] is linked to THITE_2109847 [PEX14] (relation type not given)

Genes:
- THITE_2111327: hypothetical protein [K13335]
- THITE_2118778: hypothetical protein [K13336]
- THITE_2108960: hypothetical protein [K13337]
- THITE_2114020: hypothetical protein [K13338; EC 3.6.4.-]
- THITE_2121518: hypothetical protein [K13339; EC 3.6.4.-]
- THITE_2115356: hypothetical protein [K13341]
- THITE_2112341: hypothetical protein [K13342]
- THITE_2109847: hypothetical protein [K13343]
- THITE_2121469: hypothetical protein [K13344]
- THITE_2047491: hypothetical protein [K13345]
- THITE_2121000: hypothetical protein [K13346; EC 2.3.2.27]
- THITE_2121278: hypothetical protein [K06664; EC 2.3.2.27, 2.3.2.36]
- THITE_2043359: hypothetical protein [K13348]
- THITE_2121301: hypothetical protein [K13348]
- THITE_2154010: hypothetical protein [K13350]
- THITE_2070892: hypothetical protein [K13354]
- THITE_2119314: hypothetical protein [K13354]
- THITE_2084907: hypothetical protein [K01796; EC 5.1.99.4]
- THITE_2123390: hypothetical protein [K08764; EC 2.3.1.176]
- THITE_2110329: hypothetical protein [K07513; EC 2.3.1.16]
- THITE_2110581: hypothetical protein [K07513; EC 2.3.1.16]
- THITE_2116292: hypothetical protein [K07513; EC 2.3.1.16]
- THITE_2115925: hypothetical protein [K13237; EC 1.3.1.124]
- THITE_2106645: hypothetical protein [K12663; EC 5.3.3.21]
- THITE_2121047: hypothetical protein [K15628; EC 7.6.2.4]
- THITE_2123931: hypothetical protein [K15628; EC 7.6.2.4]
- THITE_2109696: hypothetical protein [K01897; EC 6.2.1.3]
- THITE_2115832: hypothetical protein [K01897; EC 6.2.1.3]
- THITE_2124471: hypothetical protein [K01897; EC 6.2.1.3]
- THITE_2118673: hypothetical protein [K13239; EC 5.3.3.8]
- THITE_2118675: hypothetical protein [K03426; EC 3.6.1.22]
- THITE_2115063: hypothetical protein [K00624; EC 2.3.1.7]
- THITE_2123828: hypothetical protein [K00624; EC 2.3.1.7]
- THITE_57831: mevalonate kinase [K00869; EC 2.7.1.36]
- THITE_2123604: hypothetical protein [K00830; EC 2.6.1.44, 2.6.1.45, 2.6.1.51]
- THITE_2113588: hypothetical protein [K00273; EC 1.4.3.3]
- THITE_2114333: hypothetical protein [K00273; EC 1.4.3.3]
- THITE_2110732: hypothetical protein [K00031; EC 1.1.1.42]
- THITE_2110260: hypothetical protein [K00306; EC 1.5.3.1, 1.5.3.7]
- THITE_2124632: hypothetical protein [K01640; EC 4.1.3.4]
- cat1 (THITE_42931): catalase [K03781; EC 1.11.1.6]
- THITE_2117456: hypothetical protein [K11187; EC 1.11.1.24]
- THITE_2142959: hypothetical protein [K04565; EC 1.15.1.1]
- THITE_2108025: hypothetical protein [K04564; EC 1.15.1.1]
- THITE_2117870: hypothetical protein [K04564; EC 1.15.1.1]
- THITE_2143700: hypothetical protein [K04564; EC 1.15.1.1]
- THITE_2119426: hypothetical protein [K08726; EC 3.3.2.10, 3.1.3.76]
- THITE_2123410: hypothetical protein [K00106; EC 1.17.1.4, 1.17.3.2]

The pathway described above: Peroxisome - Thermothielavioides terrestris
KEGG pathway ttt04146
Class: Cellular Processes > Transport and catabolism
